Organism: Metarhizium guizhouense ARSEF 977. Proteins placed by automatic annotation (unreviewed entries).

Member: gluconokinase (EC 2.7.1.12). Genes: MGU_06757 (A0A0B4GGE1), MGU_08532 (A0A0B4HXB0), MGU_02719 (A0A0B4I913)
  D-gluconate + ATP = 6-phospho-D-gluconate + ADP + H(+) [RHEA:19433]

Pathway: D-gluconate degradation (carbohydrate acid metabolism) in Metarhizium guizhouense ARSEF 977.
